FAD biosynthesis in Thermoflavifilum thermophilum

Class: Cofactor biosynthesis. Proteins placed by automatic annotation (unreviewed entries).

Sub-pathway: FAD from FMN
Step 1 of 1: FAD synthase (EC 2.7.7.2); riboflavin kinase (EC 2.7.1.26). Genes: SAMN05660895_1942 (A0A1I7NHV5)
  FMN + ATP + H(+) = FAD + diphosphate [RHEA:17237]
  riboflavin + ATP = FMN + ADP + H(+) [RHEA:14357]
